Homologous recombination - Actinomycetospora sp. NBC_00405
KEGG pathway acty03440
Organism: Actinomycetospora sp. NBC_00405 (Prokaryotes > Bacteria > Actinomycetota > Actinomycetospora)
Derived from the reference map by orthology, which does not show that the pathway is active here.
Class: Genetic Information Processing > Replication and repair

[Genes]
- OG774_10270: polyribonucleotide nucleotidyltransferase [K00962; EC 2.7.7.8]
- OG774_08555: crossover junction endodeoxyribonuclease RuvC [K01159; EC 3.1.21.10]
- dnaB (OG774_20795): replicative DNA helicase [K02314; EC 5.6.2.3]
- dnaG (OG774_00780): DNA primase [K02316; EC 2.7.7.101]
- polA (OG774_06630): DNA polymerase I [K02335; EC 2.7.7.7]
- dnaE (OG774_03320): DNA polymerase III subunit alpha [K02337; EC 2.7.7.7]
- dnaN (OG774_20600): DNA polymerase III subunit beta [K02338; EC 2.7.7.7]
- OG774_00490: DNA polymerase III subunit delta [K02340; EC 2.7.7.7]
- OG774_18430: DNA polymerase III subunit delta' [K02341; EC 2.7.7.7]
- OG774_03015: DEDD exonuclease domain-containing protein [K02342; EC 2.7.7.7]
- OG774_18770: DNA polymerase III subunit gamma and tau [K02343; EC 2.7.7.7]
- OG774_00020: single-stranded DNA-binding protein [K03111]
- OG774_20780: single-stranded DNA-binding protein [K03111]
- ssb (OG774_22455): single-stranded DNA-binding protein [K03111]
- OG774_03910: SMC family ATPase [K03546]
- OG774_03905: exonuclease SbcCD subunit D [K03547]
- ruvA (OG774_08545): Holliday junction branch migration protein RuvA [K03550]
- ruvB (OG774_08540): Holliday junction branch migration DNA helicase RuvB [K03551; EC 5.6.2.4]
- recA (OG774_09955): recombinase RecA [K03553]
- OG774_09950: recombination regulator RecX [K03565]
- recD (OG774_21580): exodeoxyribonuclease V subunit alpha [K03581; EC 3.1.11.5]
- OG774_21575: UvrD-helicase domain-containing protein [K03582; EC 3.1.11.5]
- recC (OG774_21570): exodeoxyribonuclease V subunit gamma [K03583; EC 3.1.11.5]
- recO (OG774_00685): DNA repair protein RecO [K03584]
- recF (OG774_20590): DNA replication/repair protein RecF [K03629]
- recN (OG774_03700): DNA repair protein RecN [K03631]
- OG774_00415: RecQ family ATP-dependent DNA helicase [K03654; EC 5.6.2.4]
- OG774_29650: RecQ family ATP-dependent DNA helicase [K03654; EC 5.6.2.4]
- recG (OG774_10915): ATP-dependent DNA helicase RecG [K03655; EC 5.6.2.4]
- OG774_25130: UvrD-helicase domain-containing protein [K03657; EC 5.6.2.4]
- OG774_27480: ATP-dependent helicase [K03657; EC 5.6.2.4]
- OG774_27560: ATP-dependent DNA helicase UvrD2 [K03657; EC 5.6.2.4]
- OG774_05880: primosomal protein N' [K04066; EC 5.6.2.4]
- recR (OG774_18745): recombination mediator RecR [K06187]
